A KEGG organism pathway
Organism: Lentilactobacillus buchneri subsp. silagei CD034 (Prokaryotes > Bacteria > Bacilli > Lentilactobacillus)
The steps and any description are KEGG's general ones. This genome's genes are matched to them by orthology.

Reactions
- Succinate semialdehyde => Succinate. Succinate semialdehyde + NAD+ + H2O <=> Succinate + NADH + H+ (R00713, EC 1.2.1.16). Catalysed by succinate-semialdehyde dehydrogenase / glutarate-semialdehyde dehydrogenase: gabD (LBUCD034_0389).
- Succinate semialdehyde => Succinate. Succinate semialdehyde + NADP+ + H2O <=> Succinate + NADPH + H+ (R00714, EC 1.2.1.16, 1.2.1.79). Catalysed by succinate-semialdehyde dehydrogenase / glutarate-semialdehyde dehydrogenase: gabD.
- L-Glutamate <=> Ammonia + 2-Oxoglutarate. L-Glutamate + NADP+ + H2O <=> 2-Oxoglutarate + Ammonia + NADPH + H+ (R00248, EC 1.4.1.4). Catalysed by glutamate dehydrogenase (NADP+): gdh (LBUCD034_0216).
- L-Glutamate => L-Glutamine. ATP + L-Glutamate + Ammonia <=> ADP + Orthophosphate + L-Glutamine (R00253, EC 6.3.1.2). Catalysed by glutamine synthetase: glnA (LBUCD034_1294).
- L-Glutamine => Ammonia + L-Glutamate. L-Glutamine + H2O <=> L-Glutamate + Ammonia (R00256, EC 3.5.1.2, 6.3.5.5). Catalysed by carbamoyl-phosphate synthase large subunit: carb1 (LBUCD034_0306), carb3 (LBUCD034_1222); carbamoyl-phosphate synthase small subunit: cara1 (LBUCD034_0307), cara3 (LBUCD034_1221); phosphoribosylformylglycinamidine synthase subunit PurQ / glutaminase: purQ (LBUCD034_0407).
- L-Glutamine => Carbamoyl phosphate. 2 ATP + L-Glutamine + HCO3- + H2O <=> 2 ADP + Orthophosphate + L-Glutamate + Carbamoyl phosphate (R00575, EC 6.3.5.5). Catalysed by carbamoyl-phosphate synthase large subunit: carb1, carb3; carbamoyl-phosphate synthase small subunit: cara1, cara3.
- 2-Oxoglutaramate => 2-Oxoglutarate. 2-Oxoglutaramate + H2O <=> 2-Oxoglutarate + Ammonia (R00269, EC 3.5.1.3). Catalysed by omega-amidase: LBUCD034_2308.
- L-Glutamine => D-Glucosamine 6-phosphate. L-Glutamine + D-Fructose 6-phosphate <=> L-Glutamate + D-Glucosamine 6-phosphate (R00768, EC 2.6.1.16). Catalysed by glutamine---fructose-6-phosphate transaminase (isomerizing): glmS (LBUCD034_1425).
- L-Glutamine => 5-Phosphoribosylamine. 5-Phosphoribosylamine + Diphosphate + L-Glutamate <=> L-Glutamine + 5-Phospho-alpha-D-ribose 1-diphosphate + H2O (R01072, EC 2.4.2.14). Catalysed by amidophosphoribosyltransferase: purF (LBUCD034_0409).
- 2-Oxosuccinamate => Oxaloacetate. 2-Oxosuccinamate + H2O <=> Oxaloacetate + Ammonia (R00348, EC 3.5.1.3). Catalysed by omega-amidase: LBUCD034_2308.
- L-Asparagine => L-Aspartate. L-Asparagine + H2O <=> L-Aspartate + Ammonia (R00485, EC 3.5.1.1). Catalysed by L-asparaginase: LBUCD034_2058.
- L-Aspartate => Fumarate. L-Aspartate <=> Fumarate + Ammonia (R00490, EC 4.3.1.1). Catalysed by aspartate ammonia-lyase: aspA (LBUCD034_0864).
- L-Aspartate <=> D-Aspartate (R00491, EC 5.1.1.13). Catalysed by aspartate racemase: racD (LBUCD034_1362).
- L-Aspartate <=> L-Asparagine. ATP + L-Aspartate + L-Glutamine + H2O <=> AMP + Diphosphate + L-Asparagine + L-Glutamate (R00578, EC 6.3.5.4). Catalysed by asparagine synthase (glutamine-hydrolysing): asnB (LBUCD034_1365).
- L-Aspartate => N6-(1,2-Dicarboxyethyl)-AMP. GTP + IMP + L-Aspartate <=> GDP + Orthophosphate + N6-(1,2-Dicarboxyethyl)-AMP (R01135, EC 6.3.4.4). Catalysed by adenylosuccinate synthase: purA (LBUCD034_0546).
- N6-(1,2-Dicarboxyethyl)-AMP => Fumarate. N6-(1,2-Dicarboxyethyl)-AMP <=> Fumarate + AMP (R01083, EC 4.3.2.2). Catalysed by adenylosuccinate lyase: purb3 (LBUCD034_0547).
- L-Aspartate => N-Carbamoyl-L-aspartate. Carbamoyl phosphate + L-Aspartate <=> Orthophosphate + N-Carbamoyl-L-aspartate (R01397, EC 2.1.3.2). Catalysed by aspartate carbamoyltransferase catalytic subunit: pyrB (LBUCD034_0308).
- L-Aspartate => N-(L-Arginino)succinate. ATP + L-Citrulline + L-Aspartate <=> AMP + Diphosphate + N-(L-Arginino)succinate (R01954, EC 6.3.4.5). Catalysed by argininosuccinate synthase: argG (LBUCD034_0806).
- N-(L-Arginino)succinate => Fumarate. N-(L-Arginino)succinate <=> Fumarate + L-Arginine (R01086, EC 4.3.2.1). Catalysed by argininosuccinate lyase: argH (LBUCD034_0807).

The pathway described above: Alanine, aspartate and glutamate metabolism - Lentilactobacillus buchneri subsp. silagei CD034
KEGG pathway lbn00250
Class: Metabolism > Amino acid metabolism
